Organism: Rhizopus azygosporus. Proteins placed by automatic annotation (unreviewed entries).

Member: very-long-chain (3R)-3-hydroxyacyl-CoA dehydratase (EC 4.2.1.134). Genes: CU097_006035 (A0A367J8R8), CU097_007283 (A0A367JNG4)
  a very-long-chain (3R)-3-hydroxyacyl-CoA = a very-long-chain (2E)-enoyl-CoA + H2O [RHEA:45812]
Member: very-long-chain 3-oxoacyl-CoA reductase (EC 1.1.1.330). Genes: CU097_002308 (A0A367J7I7), CU097_012510 (A0A367KH58)
  a very-long-chain (3R)-3-hydroxyacyl-CoA + NADP(+) = a very-long-chain 3-oxoacyl-CoA + NADPH + H(+) [RHEA:48680]

Pathway: fatty acid biosynthesis (lipid metabolism) in Rhizopus azygosporus.
